TRNA-queuosine biosynthesis in Viridibacillus arvi

Class: tRNA modification. Proteins placed by automatic annotation (unreviewed entries).

Member: tRNA-guanosine(34) preQ1 transglycosylase (EC 2.4.2.29). Genes: tgt (AMD00_07830, A0A0M0LNL0)
  7-aminomethyl-7-carbaguanine + guanosine(34) in tRNA = 7-aminomethyl-7-carbaguanosine(34) in tRNA + guanine [RHEA:24104]
Member: S-adenosylmethionine:tRNA ribosyltransferase-isomerase (EC 2.4.99.17). Genes: queA (AMD00_07835, A0A0M0LMM9)
  7-aminomethyl-7-carbaguanosine(34) in tRNA + S-adenosyl-L-methionine = epoxyqueuosine(34) in tRNA + adenine + L-methionine + 2 H(+) [RHEA:32155]
